Fatty acid biosynthesis in Candidatus Coxiella mudrowiae
Subsystem of KBase model GCF_001077715.1, a genome-scale metabolic model of Candidatus Coxiella mudrowiae. It holds 21 reactions and 10 genes.
The model file names no subsystems; reactions are grouped by the subsystem or pathway that their identifiers have in BiGG, VMH, KEGG or MetaCyc, so a group may be only a fragment of its pathway.

1. biotin-carboxyl-carrier-protein:carbon-dioxide ligase (ADP-forming) (rxn06672_c0), EC 6.3.4.14
   ATP + H2CO3 + Holo-[carboxylase] ⇌ ADP + Phosphate + H+ + Carboxybiotin-carboxyl-carrier protein  (cytosol)
   Genes: CleRt_RS00995 and CleRt_RS00990

2. [Acyl-carrier-protein] acetyltransferase (rxn05458_c0)
   CoA + H+ + hexadecanoyl-acp ⇌ Palmitoyl-CoA + ACP  (cytosol)
   Genes: CleRt_RS03705

3. Malonyl-CoA:[acyl-carrier-protein] S-malonyltransferase (rxn05465_c0), EC 2.3.1.39, 2.3.1.85, 2.3.1.86
   H+ + Malonyl-CoA + ACP ⇌ CoA + Malonyl-acyl-carrierprotein-  (cytosol)
   Genes: CleRt_RS03705

4. butyryl-[acyl-carrier protein]:malonyl-[acyl-carrier-protein] C-acyltransferase (decarboxylating) (rxn05346_c0), EC 2.3.1.179, 2.3.1.180, 2.3.1.41
   Butyryl-ACP + Malonyl-acyl-carrierprotein- → CO2 + 3-Oxohexanoyl-[acp] + ACP  (cytosol)
   Genes: CleRt_RS03700 and CleRt_RS03720

5. (3R)-3-Hydroxyhexanoyl-[acyl-carrier-protein]:NADP+ oxidoreductase (rxn05337_c0), EC 1.1.1.100, 2.3.1.85, 2.3.1.86
   NADP + D-3-Hydroxyhexanoyl-[acp] ⇌ NADPH + 3-Oxohexanoyl-[acp]  (cytosol)
   Genes: CleRt_RS03710

6. acetyl-CoA:[acyl-carrier-protein] S-acetyltransferase (rxn05349_c0), EC 2.3.1.179, 2.3.1.180, 2.3.1.38
   Acetyl-CoA + ACP ⇌ CoA + Acetyl-ACP  (cytosol)
   Genes: CleRt_RS03700 and CleRt_RS03720

7. Acyl-[acyl-carrier-protein]:malonyl-[acyl-carrier-protein] C-acyltransferase (decarboxylating) (rxn05347_c0), EC 2.3.1.179, 2.3.1.180, 2.3.1.41
   Malonyl-acyl-carrierprotein- + Acetyl-ACP → CO2 + Acetoacetyl-ACP + ACP  (cytosol)
   Genes: CleRt_RS03700 and CleRt_RS03720

8. (3R)-3-Hydroxybutanoyl-[acyl-carrier protein]:NADP+ oxidoreductase (rxn05339_c0), EC 1.1.1.100, 2.3.1.85, 2.3.1.86
   NADP + (R)-3-Hydroxybutanoyl-[acyl-carrier protein] ⇌ NADPH + Acetoacetyl-ACP  (cytosol)
   Genes: CleRt_RS03710

9. fatty-acyl-ACP synthase (n-C14:0ACP), mitochondrial (rxn09436_c0)
   H2O + 2 NADP + CO2 + Myristoyl-ACP + ACP → 2 NADPH + 2 H+ + Dodecanoyl-ACP + Malonyl-acyl-carrierprotein-  (cytosol)

10. dodecanoyl-[acyl-carrier-protein]:malonyl-[acyl-carrier-protein] C-acyltransferase (decarboxylating) (rxn05345_c0), EC 2.3.1.179, 2.3.1.180, 2.3.1.41
   Dodecanoyl-ACP + Malonyl-acyl-carrierprotein- → CO2 + 3-oxotetradecanoyl-acp + ACP  (cytosol)
   Genes: CleRt_RS03700 and CleRt_RS03720

11. (3R)-3-Hydroxytetradecanoyl-[acyl-carrier-protein]:NADP+ oxidoreductase (rxn05342_c0), EC 1.1.1.100, 2.3.1.85, 2.3.1.86
   NADP + HMA ⇌ NADPH + 3-oxotetradecanoyl-acp  (cytosol)
   Genes: CleRt_RS03710

12. hexanoyl-[acyl-carrier protein]:malonyl-[acyl-carrier-protein] C-acyltransferase (decarboxylating) (rxn05350_c0), EC 2.3.1.179, 2.3.1.180, 2.3.1.41
   H+ + Hexanoyl-ACP + Malonyl-acyl-carrierprotein- → CO2 + 3-oxooctanoyl-acp + ACP  (cytosol)
   Genes: CleRt_RS03700 and CleRt_RS03720

13. (3R)-3-Hydroxyoctanoyl-[acyl-carrier-protein]:NADP+ oxidoreductase (rxn05341_c0), EC 1.1.1.100, 2.3.1.85, 2.3.1.86
   NADP + (R)-3-Hydroxyoctanoyl-[acyl-carrier protein] ⇌ NADPH + H+ + 3-oxooctanoyl-acp  (cytosol)
   Genes: CleRt_RS03710

14. Decanoyl-[acyl-carrier protein]:malonyl-[acyl-carrier-protein] C-acyltransferase (decarboxylating) (rxn05348_c0), EC 2.3.1.179, 2.3.1.180, 2.3.1.41
   Decanoyl-ACP + Malonyl-acyl-carrierprotein- → CO2 + 3-oxododecanoyl-acp + ACP  (cytosol)
   Genes: CleRt_RS03700 and CleRt_RS03720

15. (3R)-3-Hydroxydodecanoyl-[acyl-carrier-protein]:NADP+ oxidoreductase (rxn05340_c0), EC 1.1.1.100, 2.3.1.85, 2.3.1.86
   NADP + D-3-Hydroxydodecanoyl-[acp] ⇌ NADPH + 3-oxododecanoyl-acp  (cytosol)
   Genes: CleRt_RS03710

16. Tetradecanoyl-[acyl-carrier protein]:malonyl-[acyl-carrier-protein] C-acyltransferase (decarboxylating) (rxn05344_c0), EC 2.3.1.179, 2.3.1.180, 2.3.1.41
   Myristoyl-ACP + Malonyl-acyl-carrierprotein- → CO2 + 3-oxohexadecanoyl-acp + ACP  (cytosol)
   Genes: CleRt_RS03700 and CleRt_RS03720

17. (3R)-3-Hydroxypalmitoyl-[acyl-carrier-protein]:NADP+ oxidoreductase (rxn05336_c0), EC 1.1.1.100, 2.3.1.85, 2.3.1.86
   NADP + R-3-hydroxypalmitoyl-acyl-carrierprotein- ⇌ NADPH + 3-oxohexadecanoyl-acp  (cytosol)
   Genes: CleRt_RS03710

18. Octanoyl-[acyl-carrier protein]:malonyl-[acyl-carrier-protein] C-acyltransferase (decarboxylating) (rxn05343_c0), EC 2.3.1.179, 2.3.1.180, 2.3.1.41
   Octanoyl-ACP + Malonyl-acyl-carrierprotein- → CO2 + 3-oxodecanoyl-acp + ACP  (cytosol)
   Genes: CleRt_RS03700 and CleRt_RS03720

19. (3R)-3-Hydroxydecanoyl-[acyl-carrier-protein]:NADP+ oxidoreductase (rxn05338_c0), EC 1.1.1.100, 2.3.1.85, 2.3.1.86
   NADP + (R)-3-Hydroxydecanoyl-[acyl-carrier protein] ⇌ NADPH + H+ + 3-oxodecanoyl-acp  (cytosol)
   Genes: CleRt_RS03710

20. fatty-acid--CoA ligase (hexadecenoate), peroxisomal (rxn09450_c0)
   ATP + CoA + hexadecenoate → PPi + AMP + Hexadecenoyl-CoA  (cytosol)
   Genes: CleRt_RS03475 and CleRt_RS02735 and CleRt_RS03470 and CleRt_RS02740

21. Palmitate:CoA ligase (AMP-forming) (rxn00947_c0), EC 6.2.1.3
   ATP + CoA + Palmitate → PPi + AMP + H+ + Palmitoyl-CoA  (cytosol)
   Genes: CleRt_RS03475 and CleRt_RS02735 and CleRt_RS03470 and CleRt_RS02740